Organism: Paenibacillus typhae. Proteins placed by automatic annotation (unreviewed entries).

Other members. Genes: SAMN05216192_14733 (A0A1G9DCQ5)

Pathway: L-methionine biosynthesis via salvage pathway (amino-acid biosynthesis) in Paenibacillus typhae.
